Organism: Beta vulgaris
Source: MapMan bin assignment (PLAZA 5.0)

Genes assigned to this bin (1):
- EL10Ac9g22878

MapMan bin: RNA biosynthesis > RNA polymerase II-dependent transcription > transcription initiation > TFIIh basal transcription factor complex > core module > component TFB1
Identifier: 15.3.3.5.1.4
Parent bin: RNA biosynthesis > RNA polymerase II-dependent transcription > transcription initiation > TFIIh basal transcription factor complex > core module
